MapMan bin: Cell cycle organisation > organelle division > plastid division > FtsZ ring placement > assembly factor (MinE)
Species: Schrenkiella parvula
Database: MapMan bin assignment (PLAZA 5.0)
Identifier: 13.6.1.2.3
Parent bin: Cell cycle organisation > organelle division > plastid division > FtsZ ring placement

Genes assigned to this bin (1):
- Sp5g24440
